Organism: Streptosporangium becharense. Proteins placed by automatic annotation (unreviewed entries).

Member: galactokinase (EC 2.7.1.6). Genes: galK (F4562_001708, A0A7W9IE68)
  alpha-D-galactose + ATP = alpha-D-galactose 1-phosphate + ADP + H(+) [RHEA:13553]
Member: UDP-glucose--hexose-1-phosphate uridylyltransferase (EC 2.7.7.12). Genes: F4562_005094 (A0A7W9IJU1)
  alpha-D-galactose 1-phosphate + UDP-alpha-D-glucose = alpha-D-glucose 1-phosphate + UDP-alpha-D-galactose [RHEA:13989]
Member: UDP-glucose 4-epimerase (EC 5.1.3.2). Genes: F4562_002527 (A0A7W9IEW8)
  UDP-alpha-D-glucose = UDP-alpha-D-galactose [RHEA:22168]

Pathway: galactose metabolism (carbohydrate metabolism) in Streptosporangium becharense.
